Organism: Homo sapiens
Evidence: text mining, prediction, high-throughput screens or automatic expansion of pathway diagrams; not curated as such by hand

Text-mined or predicted regulation:
Transcription factors without a cited paper, each regulates transcription of [this gene product]: E2F4, EGR1, ESR1, ETS1, FOS, GATA2, GATA3, PRDM14, TFAP2C [PAZAR, DoRothEA confidence D]; NFYB, TCF4 [ENCODE-proximal]

Target: ZNF823
Identifier: P16415
Protein name: Zinc finger protein 823